Organism: Anaerobacillus isosaccharinicus. Proteins placed by automatic annotation (unreviewed entries).

Sub-pathway: D-glyceraldehyde 3-phosphate and glycerone phosphate from D-tagatose 6-phosphate
Step 1 of 2: tagatose-6-phosphate kinase (EC 2.7.1.144). Genes: pfkB (AWH56_001760, A0A7S7L8U0)
  D-tagatofuranose 6-phosphate + ATP = D-tagatofuranose 1,6-bisphosphate + ADP + H(+) [RHEA:12420]

Pathway: D-tagatose 6-phosphate degradation (carbohydrate metabolism) in Anaerobacillus isosaccharinicus.
